Pathway: Other glycan degradation - Bifidobacterium breve ACS-071-V-Sch8b
KEGG pathway bbv00511
Organism: Bifidobacterium breve ACS-071-V-Sch8b (Prokaryotes > Bacteria > Actinomycetota > Bifidobacterium)
Projected from a reference pathway through KEGG orthologs, so not all of it need apply to this organism.
Class: Metabolism > Glycan biosynthesis and metabolism

## Genes
* HMPREF9228_0182: BNR/Asp-box repeat protein [K01186; EC 3.2.1.18]
* HMPREF9228_1601: Beta galactosidase small chain [K01190; EC 3.2.1.23]
* HMPREF9228_0010: Beta galactosidase small chain [K01190; EC 3.2.1.23]
* HMPREF9228_1757: Beta galactosidase small chain [K12111; EC 3.2.1.23]
* HMPREF9228_1756: hypothetical protein [K12112]
* HMPREF9228_0724: glycosyl hydrolase family 38 N-terminal domain protein [K01191; EC 3.2.1.24]
* HMPREF9228_0725: glycosyl hydrolase family 38 N-terminal domain protein [K01191; EC 3.2.1.24]
* HMPREF9228_1260: hypothetical protein [K01192; EC 3.2.1.25]
* HMPREF9228_0580: hypothetical protein [K15923; EC 3.2.1.51]
